Chorismate biosynthesis in Peribacillus simplex

Class: Metabolic intermediate biosynthesis. Proteins placed by automatic annotation (unreviewed entries).

Sub-pathway: chorismate from D-erythrose 4-phosphate and phosphoenolpyruvate
Step 2 of 7: 3-dehydroquinate synthase (EC 4.2.3.4). Genes: aroB (AS888_02075, A0A125QR04)
  7-phospho-2-dehydro-3-deoxy-D-arabino-heptonate = 3-dehydroquinate + phosphate [RHEA:21968]
Step 3 of 7: 3-dehydroquinate dehydratase (EC 4.2.1.10). Genes: aroD (AS888_08530, A0A109MU61), aroQ (AS888_18655, A0A109MYU5)
  3-dehydroquinate = 3-dehydroshikimate + H2O [RHEA:21096]
Step 4 of 7: shikimate dehydrogenase (NADP(+)) (EC 1.1.1.25); quinate/shikimate dehydrogenase [NAD(P)(+)] (EC 1.1.1.282); quinate/shikimate dehydrogenase (NAD(+)) (EC 1.1.1.24). Genes: aroE (AS888_08525, A0A109MU50)
  shikimate + NADP(+) = 3-dehydroshikimate + NADPH + H(+) [RHEA:17737]
  shikimate + NAD(+) = 3-dehydroshikimate + NADH + H(+) [RHEA:17741]
  L-quinate + NAD(+) = 3-dehydroquinate + NADH + H(+) [RHEA:22364]
Step 4 of 7: shikimate dehydrogenase (NADP(+)) (EC 1.1.1.25); quinate/shikimate dehydrogenase [NAD(P)(+)] (EC 1.1.1.282); quinate/shikimate dehydrogenase (NAD(+)) (EC 1.1.1.24). Genes: aroE (AS888_10410, A0A109MS22)
  shikimate + NADP(+) = 3-dehydroshikimate + NADPH + H(+) [RHEA:17737]
  L-quinate + NAD(+) = 3-dehydroquinate + NADH + H(+) [RHEA:22364]
  shikimate + NAD(+) = 3-dehydroshikimate + NADH + H(+) [RHEA:17741]
Step 5 of 7: shikimate kinase (EC 2.7.1.71). Genes: aroK (AS888_08510, A0A109MU59)
  shikimate + ATP = 3-phosphoshikimate + ADP + H(+) [RHEA:13121]
Step 6 of 7: 3-phosphoshikimate 1-carboxyvinyltransferase (EC 2.5.1.19). Genes: aroA (AS888_02055, A0A109MSJ4)
  3-phosphoshikimate + phosphoenolpyruvate = 5-O-(1-carboxyvinyl)-3-phosphoshikimate + phosphate [RHEA:21256]
Step 7 of 7: chorismate synthase (EC 4.2.3.5). Genes: aroC (AS888_02080, A0A125QR06)
  5-O-(1-carboxyvinyl)-3-phosphoshikimate = chorismate + phosphate [RHEA:21020]
